Organism: Xanthomonas oryzae pv. oryzae PXO99A. Proteins placed by automatic annotation (unreviewed entries).

Sub-pathway: coproporphyrinogen-III from 5-aminolevulinate
Step 1 of 4: porphobilinogen synthase (EC 4.2.1.24). Genes: hemB (PXO_02814, A0A0K0GR95)
  2 5-aminolevulinate = porphobilinogen + 2 H2O + H(+) [RHEA:24064]
Step 3 of 4: uroporphyrinogen-III synthase (EC 4.2.1.75). Genes: hemD (PXO_04233, A0A0K0GGZ2)
  hydroxymethylbilane = uroporphyrinogen III + H2O [RHEA:18965]

Sub-pathway: protoporphyrin-IX from protoporphyrinogen-IX
Step 1 of 1. Genes: PXO_01813 (A0A0K0GLB6)
  protoporphyrinogen IX + 3 A = protoporphyrin IX + 3 AH2 [RHEA:62000]

Pathway: protoporphyrin-IX biosynthesis (porphyrin-containing compound metabolism) in Xanthomonas oryzae pv. oryzae PXO99A.
